Alanine, aspartate and glutamate metabolism - Rhodamnia argentea (silver malletwood)
KEGG pathway rarg00250
Organism: Rhodamnia argentea (silver malletwood) (Eukaryotes > Plants > Eudicots > Myrtle family)
The steps and any description are KEGG's general ones. This genome's genes are matched to them by orthology.
Class: Metabolism > Amino acid metabolism

GABA (gamma-Aminobutyrate) shunt (module M00027, complete in this genome)
1. L-Glutamate => 4-Aminobutanoate. L-Glutamate <=> 4-Aminobutanoate + CO2 (R00261, EC 4.1.1.15). Catalysed by glutamate decarboxylase: 115726282, 115733935, 115748718.
2. 4-Aminobutanoate <=> Succinate semialdehyde. 4-Aminobutanoate + Pyruvate <=> Succinate semialdehyde + L-Alanine (R10178, EC 2.6.1.96). Catalysed by 4-aminobutyrate---pyruvate transaminase: 115752500.
3. Succinate semialdehyde => Succinate. Succinate semialdehyde + NAD+ + H2O <=> Succinate + NADH + H+ (R00713, EC 1.2.1.24). Catalysed by succinate-semialdehyde dehydrogenase, mitochondrial: 115736415.

Further reactions
L-Glutamate <=> Ammonia + 2-Oxoglutarate. L-Glutamate + NAD+ + H2O <=> 2-Oxoglutarate + Ammonia + NADH + H+ (R00243, EC 1.4.1.3). Catalysed by glutamate dehydrogenase (NAD(P)+): 115730395, 115742832.
L-Glutamine + 2-Oxoglutarate => L-Glutamate. 2 L-Glutamate + NAD+ <=> L-Glutamine + 2-Oxoglutarate + NADH + H+ (R00093, EC 1.4.1.14). Catalysed by glutamate synthase (NADH): 115742270.
L-Glutamate <=> Ammonia + 2-Oxoglutarate. L-Glutamate + NADP+ + H2O <=> 2-Oxoglutarate + Ammonia + NADPH + H+ (R00248, EC 1.4.1.3, 1.4.1.4). Catalysed by glutamate dehydrogenase (NAD(P)+): 115730395, 115742832; glutamate dehydrogenase (NADP+): 115738031.
L-Glutamate => L-Glutamine. ATP + L-Glutamate + Ammonia <=> ADP + Orthophosphate + L-Glutamine (R00253, EC 6.3.1.2). Catalysed by glutamine synthetase: 115733525, 115734822, 115744916, 115745410, 115750606.
L-Glutamine => Ammonia + L-Glutamate. L-Glutamine + H2O <=> L-Glutamate + Ammonia (R00256, EC 6.3.5.5). Catalysed by carbamoyl-phosphate synthase large subunit: 115736392; carbamoyl-phosphate synthase small subunit: 115750521.
L-Glutamine => Carbamoyl phosphate. 2 ATP + L-Glutamine + HCO3- + H2O <=> 2 ADP + Orthophosphate + L-Glutamate + Carbamoyl phosphate (R00575, EC 6.3.5.5). Catalysed by carbamoyl-phosphate synthase large subunit: 115736392; carbamoyl-phosphate synthase small subunit: 115750521.
2-Oxoglutaramate => 2-Oxoglutarate. 2-Oxoglutaramate + H2O <=> 2-Oxoglutarate + Ammonia (R00269, EC 3.5.1.3). Catalysed by omega-amidase: 115741084.
L-Glutamine => D-Glucosamine 6-phosphate. L-Glutamine + D-Fructose 6-phosphate <=> L-Glutamate + D-Glucosamine 6-phosphate (R00768, EC 2.6.1.16). Catalysed by glutamine---fructose-6-phosphate transaminase (isomerizing): 115740251.
L-Glutamine => 5-Phosphoribosylamine. 5-Phosphoribosylamine + Diphosphate + L-Glutamate <=> L-Glutamine + 5-Phospho-alpha-D-ribose 1-diphosphate + H2O (R01072, EC 2.4.2.14). Catalysed by amidophosphoribosyltransferase: 115742042.
(S)-1-Pyrroline-5-carboxylate <=> L-Glutamate. (S)-1-Pyrroline-5-carboxylate + NAD+ + 2 H2O <=> L-Glutamate + NADH + H+ (R00707, EC 1.2.1.88). Catalysed by 1-pyrroline-5-carboxylate dehydrogenase: 115741430.
(S)-1-Pyrroline-5-carboxylate <=> L-Glutamate. (S)-1-Pyrroline-5-carboxylate + NADP+ + 2 H2O <=> L-Glutamate + NADPH + H+ (R00708, EC 1.2.1.88). Catalysed by 1-pyrroline-5-carboxylate dehydrogenase: 115741430.
L-Alanine <=> Pyruvate. L-Alanine + 2-Oxoglutarate <=> Pyruvate + L-Glutamate (R00258, EC 2.6.1.2). Catalysed by alanine transaminase: 115736330; glutamate--glyoxylate aminotransferase: 115751299.
L-Alanine => Pyruvate. L-Alanine + Glyoxylate <=> Pyruvate + Glycine (R00369, EC 2.6.1.44). Catalysed by alanine-glyoxylate transaminase / (R)-3-amino-2-methylpropionate-pyruvate transaminase: 115738845, 115746864; alanine-glyoxylate transaminase / serine-glyoxylate transaminase / serine-pyruvate transaminase: 115734429; glutamate--glyoxylate aminotransferase: 115751299.
2-Oxosuccinamate => Oxaloacetate. 2-Oxosuccinamate + H2O <=> Oxaloacetate + Ammonia (R00348, EC 3.5.1.3). Catalysed by omega-amidase: 115741084.
L-Aspartate <=> Oxaloacetate. L-Aspartate + 2-Oxoglutarate <=> Oxaloacetate + L-Glutamate (R00355, EC 2.6.1.1). Catalysed by aspartate aminotransferase, chloroplastic: 115726367; aspartate aminotransferase, cytoplasmic: 115750104, 115753998, 115753999; aspartate aminotransferase, mitochondrial: 115733009, 115746900.
L-Aspartate => Oxaloacetate. L-Aspartate + H2O + Oxygen <=> Oxaloacetate + Ammonia + Hydrogen peroxide (R00357, EC 1.4.3.16). Catalysed by L-aspartate oxidase: 115751154.
L-Asparagine => L-Aspartate. L-Asparagine + H2O <=> L-Aspartate + Ammonia (R00485, EC 3.5.1.1). Catalysed by L-asparaginase / beta-aspartyl-peptidase: 115744336, 115747936.
L-Aspartate <=> L-Asparagine. ATP + L-Aspartate + L-Glutamine + H2O <=> AMP + Diphosphate + L-Asparagine + L-Glutamate (R00578, EC 6.3.5.4). Catalysed by asparagine synthase (glutamine-hydrolysing): 115744111, 115745912.
L-Aspartate => N6-(1,2-Dicarboxyethyl)-AMP. GTP + IMP + L-Aspartate <=> GDP + Orthophosphate + N6-(1,2-Dicarboxyethyl)-AMP (R01135, EC 6.3.4.4). Catalysed by adenylosuccinate synthase: 115733907, 115742957.
N6-(1,2-Dicarboxyethyl)-AMP => Fumarate. N6-(1,2-Dicarboxyethyl)-AMP <=> Fumarate + AMP (R01083, EC 4.3.2.2). Catalysed by adenylosuccinate lyase: 115743660.
L-Aspartate => N-Carbamoyl-L-aspartate. Carbamoyl phosphate + L-Aspartate <=> Orthophosphate + N-Carbamoyl-L-aspartate (R01397, EC 2.1.3.2). Catalysed by aspartate carbamoyltransferase catalytic subunit: 115739122.
L-Aspartate => N-(L-Arginino)succinate. ATP + L-Citrulline + L-Aspartate <=> AMP + Diphosphate + N-(L-Arginino)succinate (R01954, EC 6.3.4.5). Catalysed by argininosuccinate synthase: 115749461.
N-(L-Arginino)succinate => Fumarate. N-(L-Arginino)succinate <=> Fumarate + L-Arginine (R01086, EC 4.3.2.1). Catalysed by argininosuccinate lyase: 115739542, 115739635.

Modules complete in this genome
GABA (gamma-Aminobutyrate) shunt (M00027)
